Organism: Acetobacteroides hydrogenigenes. Proteins placed by automatic annotation (unreviewed entries).

Sub-pathway: L-lactaldehyde and glycerone phosphate from L-fucose
Step 1 of 3: L-fucose isomerase (EC 5.3.1.25). Genes: fucI (CLV25_11060, A0A4R2EBR5)
  L-fucose = L-fuculose [RHEA:17233]

Pathway: L-fucose degradation (carbohydrate degradation) in Acetobacteroides hydrogenigenes.
